GMP biosynthesis in Orbus hercynius

Class: Purine metabolism. Proteins placed by automatic annotation (unreviewed entries).

Sub-pathway: GMP from XMP (L-Gln route)
Step 1 of 1: GMP synthase (glutamine-hydrolyzing) (EC 6.3.5.2). Genes: guaA (DES39_0847, A0A495RJB9)
  XMP + L-glutamine + ATP + H2O = GMP + L-glutamate + AMP + diphosphate + 2 H(+) [RHEA:11680]
